Pathway: Glycerophospholipid metabolism - Ahniella affigens
KEGG pathway xba00564
Organism: Ahniella affigens (Prokaryotes > Bacteria > other Gammaproteobacteria > Ahniella)
Projected from a reference pathway through KEGG orthologs, so not all of it need apply to this organism.
Class: Metabolism > Lipid metabolism

Phosphatidylcholine (PC) biosynthesis, PE => PC (module M00091, complete in this genome)
(1) Phosphatidylethanolamine => Phosphatidyl-N-methylethanolamine. S-Adenosyl-L-methionine + Phosphatidylethanolamine <=> S-Adenosyl-L-homocysteine + Phosphatidyl-N-methylethanolamine (R02056, EC 2.1.1.17). Catalysed by phosphatidylethanolamine/phosphatidyl-N-methylethanolamine N-methyltransferase: C7S18_23370.
(2) Phosphatidyl-N-methylethanolamine => Phosphatidyl-N-dimethylethanolamine. S-Adenosyl-L-methionine + Phosphatidyl-N-methylethanolamine <=> S-Adenosyl-L-homocysteine + Phosphatidyl-N-dimethylethanolamine (R03424, EC 2.1.1.71). Catalysed by phosphatidylethanolamine/phosphatidyl-N-methylethanolamine N-methyltransferase: C7S18_23370.
(3) Phosphatidyl-N-dimethylethanolamine => Phosphatidylcholine. S-Adenosyl-L-methionine + Phosphatidyl-N-dimethylethanolamine <=> S-Adenosyl-L-homocysteine + Phosphatidylcholine (R01320, EC 2.1.1.71). Catalysed by phosphatidylethanolamine/phosphatidyl-N-methylethanolamine N-methyltransferase: C7S18_23370.

Phosphatidylethanolamine (PE) biosynthesis, PA => PS => PE (module M00093, complete in this genome)
(1) Phosphatidate => CDP-diacylglycerol. CTP + Phosphatidate <=> Diphosphate + CDP-diacylglycerol (R01799, EC 2.7.7.41). Catalysed by phosphatidate cytidylyltransferase: C7S18_02060, C7S18_07125.
(2) CDP-diacylglycerol => Phosphatidylserine. CDP-diacylglycerol + L-Serine <=> CMP + Phosphatidylserine (R01800, EC 2.7.8.8). Catalysed by CDP-diacylglycerol---serine O-phosphatidyltransferase: C7S18_03890.
(3) Phosphatidylserine => Phosphatidylethanolamine. Phosphatidylserine <=> Phosphatidylethanolamine + CO2 (R02055, EC 4.1.1.65). Catalysed by phosphatidylserine decarboxylase: psd (C7S18_14880).

Further reactions
1,2-Diacyl-sn-glycerol => Phosphatidate. ATP + 1,2-Diacyl-sn-glycerol <=> ADP + Phosphatidate (R02240, EC 2.7.1.107). Catalysed by diacylglycerol kinase (ATP): C7S18_09090.
1,2-Diacyl-sn-glycerol => Diacylglycerylhomoserine. 1,2-Diacyl-sn-glycerol + S-Adenosyl-L-methionine <=> Diacylglycerylhomoserine + 5'-Methylthioadenosine (R09072). Catalysed by S-adenosylmethionine-diacylglycerol 3-amino-3-carboxypropyl transferase: C7S18_01380.
Diacylglycerylhomoserine => Diacylglyceryl-N,N,N-trimethylhomoserine. Diacylglycerylhomoserine + 3 S-Adenosyl-L-methionine <=> Diacylglyceryl-N,N,N-trimethylhomoserine + 3 S-Adenosyl-L-homocysteine (R09073). Catalysed by S-adenosylmethionine-diacylgycerolhomoserine-N-methlytransferase: C7S18_01375.
sn-Glycero-3-phosphocholine => sn-Glycerol 3-phosphate + Choline. sn-Glycero-3-phosphocholine + H2O <=> Choline + sn-Glycerol 3-phosphate (R01030, EC 3.1.4.46). Catalysed by glycerophosphoryl diester phosphodiesterase: C7S18_07840.
sn-Glycerol 3-phosphate <=> Glycerone phosphate. sn-Glycerol 3-phosphate + NAD+ <=> Glycerone phosphate + NADH + H+ (R00842, EC 1.1.1.94). Catalysed by glycerol-3-phosphate dehydrogenase (NAD(P)+): C7S18_00275.
sn-Glycerol 3-phosphate <=> Glycerone phosphate. sn-Glycerol 3-phosphate + NADP+ <=> Glycerone phosphate + NADPH + H+ (R00844, EC 1.1.1.94). Catalysed by glycerol-3-phosphate dehydrogenase (NAD(P)+): C7S18_00275.
sn-Glycerol 3-phosphate <=> Glycerone phosphate. sn-Glycerol 3-phosphate + FAD <=> Glycerone phosphate + FADH2 (R00848, EC 1.1.5.3). Catalysed by glycerol-3-phosphate dehydrogenase subunit C: C7S18_07550.
sn-Glycerol 3-phosphate => 1-Acyl-sn-glycerol 3-phosphate. sn-Glycerol 3-phosphate + Acyl-CoA <=> 1-Acyl-sn-glycerol 3-phosphate + CoA (R00851, EC 2.3.1.15). Catalysed by glycerol-3-phosphate O-acyltransferase: C7S18_17565.
sn-Glycerol 3-phosphate => 1-Acyl-sn-glycerol 3-phosphate. Acyl phosphate + sn-Glycerol 3-phosphate <=> 1-Acyl-sn-glycerol 3-phosphate + Orthophosphate (R12241, EC 2.3.1.275). Catalysed by acyl phosphate:glycerol-3-phosphate acyltransferase: plsY (C7S18_21820).
sn-Glycero-3-phosphoethanolamine => Ethanolamine + sn-Glycerol 3-phosphate. sn-Glycero-3-phosphoethanolamine + H2O <=> Ethanolamine + sn-Glycerol 3-phosphate (R01470, EC 3.1.4.46). Catalysed by glycerophosphoryl diester phosphodiesterase: C7S18_07840.
CDP-diacylglycerol => Phosphatidylglycerophosphate. CDP-diacylglycerol + sn-Glycerol 3-phosphate <=> CMP + Phosphatidylglycerophosphate (R01801, EC 2.7.8.5). Catalysed by CDP-diacylglycerol---glycerol-3-phosphate 3-phosphatidyltransferase: pgsA (C7S18_05575).
Phosphatidylglycerophosphate => Phosphatidylglycerol. Phosphatidylglycerophosphate + H2O <=> Phosphatidylglycerol + Orthophosphate (R02029, EC 3.1.3.27). Catalysed by phosphatidylglycerophosphatase A: C7S18_22510; phosphatidylglycerophosphatase C: C7S18_09155, C7S18_05940.
CDP-diacylglycerol + Phosphatidylglycerol => Cardiolipin. Phosphatidylglycerol + CDP-diacylglycerol <=> Cardiolipin + CMP (R02030, EC 2.7.8.41). Catalysed by cardiolipin synthase (CMP-forming): C7S18_21760.
Phosphatidylglycerol => Cardiolipin. 2 Phosphatidylglycerol <=> Cardiolipin + Glycerol (R07390, EC 2.7.8.-). Catalysed by cardiolipin synthase A/B: C7S18_21460.
Phosphatidylglycerol => Cardiolipin. Phosphatidylglycerol + Phosphatidylethanolamine <=> Cardiolipin + Ethanolamine (R11062, EC 2.7.8.-). Catalysed by cardiolipin synthase C: C7S18_12100.

Modules complete in this genome
Phosphatidylcholine (PC) biosynthesis, PE => PC (M00091)
Phosphatidylethanolamine (PE) biosynthesis, PA => PS => PE (M00093)
